A KEGG organism pathway
Organism: Candidatus Nitrospira inopinata (Prokaryotes > Bacteria > Nitrospirota > Nitrospira)
Genes are placed on KEGG's reference pathway by orthology. The organism may not use every step.

[Reaction sequence 1]
Step 1: D-Fructose 6-phosphate <=> D-Mannose 6-phosphate. D-Mannose 6-phosphate <=> D-Fructose 6-phosphate (R00772, EC 5.3.1.8). Catalysed by mannose-1-phosphate guanylyltransferase / mannose-6-phosphate isomerase: cpsB (NITINOP_3081).
Step 2: D-Mannose 6-phosphate <=> D-Mannose 1-phosphate (R01818, EC 5.4.2.8). Catalysed by phosphomannomutase / phosphoglucomutase: manB_pgm (NITINOP_3080).
Step 3: D-Mannose 1-phosphate => GDP-mannose. GTP + D-Mannose 1-phosphate <=> Diphosphate + GDP-mannose (R00885, EC 2.7.7.13). Catalysed by mannose-1-phosphate guanylyltransferase: NITINOP_3384; mannose-1-phosphate guanylyltransferase / mannose-6-phosphate isomerase: cpsB.

[Reaction sequence 2]
Step 1: GDP-mannose => GDP-4-dehydro-6-deoxy-D-mannose. GDP-mannose <=> GDP-4-dehydro-6-deoxy-D-mannose + H2O (R00888, EC 4.2.1.47). Catalysed by GDPmannose 4,6-dehydratase: gmd (NITINOP_3114).
Step 2: GDP-4-dehydro-6-deoxy-D-mannose => GDP-L-fucose. GDP-L-fucose + NADP+ <=> GDP-4-dehydro-6-deoxy-D-mannose + NADPH + H+ (R05692, EC 1.1.1.271). Catalysed by GDP-L-fucose synthase: fcl (NITINOP_3113).

[Further reactions]
- D-Fructose 6-phosphate => D-Fructose 1,6-bisphosphate. ATP + D-Fructose 6-phosphate <=> ADP + D-Fructose 1,6-bisphosphate (R00756, EC 2.7.1.11). Catalysed by ATP-dependent phosphofructokinase / diphosphate-dependent phosphofructokinase: pfkA (NITINOP_0538).
- D-Fructose 1,6-bisphosphate => D-Fructose 6-phosphate. D-Fructose 1,6-bisphosphate + H2O <=> D-Fructose 6-phosphate + Orthophosphate (R00762, EC 3.1.3.11). Catalysed by fructose-1,6-bisphosphatase I: fbp (NITINOP_3078).
- D-Fructose 6-phosphate <=> D-Fructose 1,6-bisphosphate. Diphosphate + D-Fructose 6-phosphate <=> Orthophosphate + D-Fructose 1,6-bisphosphate (R00764, EC 2.7.1.90). Catalysed by ATP-dependent phosphofructokinase / diphosphate-dependent phosphofructokinase: pfkA.
- D-Fructose 1,6-bisphosphate <=> D-Glyceraldehyde 3-phosphate. D-Fructose 1,6-bisphosphate <=> Glycerone phosphate + D-Glyceraldehyde 3-phosphate (R01068, EC 4.1.2.13). Catalysed by fructose-bisphosphate aldolase, class I: fbaB (NITINOP_3077).
- D-Glyceraldehyde 3-phosphate <=> Glycerone phosphate (R01015, EC 5.3.1.1). Catalysed by triosephosphate isomerase (TIM): tpiA (NITINOP_3159).
- D-Fructose 1-phosphate <=> Glycerone phosphate + D-Glyceraldehyde (R02568, EC 4.1.2.13). Catalysed by fructose-bisphosphate aldolase, class I: fbaB.
- 2-(alpha-D-Mannosyl)-3-phosphoglycerate => 2-O-(alpha-D-Mannosyl)-D-glycerate. 2-(alpha-D-Mannosyl)-3-phosphoglycerate + H2O <=> 2-O-(alpha-D-Mannosyl)-D-glycerate + Orthophosphate (R05790, EC 3.1.3.70). Catalysed by mannosyl-3-phosphoglycerate phosphatase: gpgP (NITINOP_2745).

This pathway is Fructose and mannose metabolism - Candidatus Nitrospira inopinata.
KEGG pathway nio00051
Class: Metabolism > Carbohydrate metabolism

[Modules complete in this genome]
- GDP-L-Fuc biosynthesis, GDP-Man => GDP-L-Fuc (M01016)
- GDP-Man biosynthesis, Fru-6P => GDP-Man (M01000)
